# Cnga2
Organism: Mus musculus (translated from human by orthology)
Evidence: text mining, prediction, high-throughput screens or automatic expansion of pathway diagrams; not curated as such by hand
Identifier: Q62398
Protein name: Cyclic nucleotide-gated channel alpha-2

Text-mined or predicted regulation:
1. Transcription factors without a cited paper, each regulates transcription of Cnga2: Cebpa, Ctcf, Egr1, Fos, Foxa1, Stat1, Tfap2c [PAZAR, DoRothEA confidence D]